A KEGG organism pathway
Organism: Hymenobacter yonginensis (Prokaryotes > Bacteria > Bacteroidota > Hymenobacter)
The steps and any description are KEGG's general ones. This genome's genes are matched to them by orthology.

Reactions:
- UDP-N-acetyl-alpha-D-glucosamine => UDP-N-acetyl-3-(1-carboxyvinyl)-D-glucosamine. Phosphoenolpyruvate + UDP-N-acetyl-alpha-D-glucosamine <=> UDP-N-acetyl-3-(1-carboxyvinyl)-D-glucosamine + Orthophosphate (R00660, EC 2.5.1.7). Catalysed by UDP-N-acetylglucosamine 1-carboxyvinyltransferase: murA (O9Z63_05660).
- UDP-N-acetyl-3-(1-carboxyvinyl)-D-glucosamine => UDP-N-acetylmuramate. UDP-N-acetylmuramate + NAD+ <=> UDP-N-acetyl-3-(1-carboxyvinyl)-D-glucosamine + NADH + H+ (R03191, EC 1.3.1.98). Catalysed by UDP-N-acetylmuramate dehydrogenase: murB (O9Z63_09265).
- UDP-N-acetylmuramate => UDP-N-acetylmuramoyl-L-alanine. ATP + UDP-N-acetylmuramate + L-Alanine <=> ADP + Orthophosphate + UDP-N-acetylmuramoyl-L-alanine (R03193, EC 6.3.2.8). Catalysed by UDP-N-acetylmuramate--alanine ligase: murC (O9Z63_03320), O9Z63_03715.
- UDP-N-acetylmuramoyl-L-alanine => UDP-N-acetylmuramoyl-L-alanyl-D-glutamate. ATP + UDP-N-acetylmuramoyl-L-alanine + D-Glutamate <=> ADP + Orthophosphate + UDP-N-acetylmuramoyl-L-alanyl-D-glutamate (R02783, EC 6.3.2.9). Catalysed by UDP-N-acetylmuramoylalanine--D-glutamate ligase: murD (O9Z63_03305).
- UDP-N-acetylmuramoyl-L-alanyl-gamma-D-glutamyl-L-lysine + D-Alanyl-D-alanine => UDPMurNAc(oyl-L-Ala-D-gamma-Glu-L-Lys-D-Ala-D-Ala). ATP + UDP-N-acetylmuramoyl-L-alanyl-gamma-D-glutamyl-L-lysine + D-Alanyl-D-alanine <=> ADP + Orthophosphate + UDPMurNAc(oyl-L-Ala-D-gamma-Glu-L-Lys-D-Ala-D-Ala) (R04573, EC 6.3.2.10). Catalysed by Alr-MurF fusion protein: O9Z63_19365; UDP-N-acetylmuramoyl-tripeptide--D-alanyl-D-alanine ligase: O9Z63_15110.
- UDPMurNAc(oyl-L-Ala-D-gamma-Glu-L-Lys-D-Ala-D-Ala) + di-trans,poly-cis-Undecaprenyl phosphate => MurAc(oyl-L-Ala-D-gamma-Glu-L-Lys-D-Ala-D-Ala)-diphospho-undecaprenol. UDPMurNAc(oyl-L-Ala-D-gamma-Glu-L-Lys-D-Ala-D-Ala) + di-trans,poly-cis-Undecaprenyl phosphate <=> UMP + MurAc(oyl-L-Ala-D-gamma-Glu-L-Lys-D-Ala-D-Ala)-diphospho-undecaprenol (R05629, EC 2.7.8.13). Catalysed by phospho-N-acetylmuramoyl-pentapeptide-transferase: mraY (O9Z63_03300).
- MurAc(oyl-L-Ala-D-gamma-Glu-L-Lys-D-Ala-D-Ala)-diphospho-undecaprenol => Undecaprenyl-diphospho-N-acetylmuramoyl-(N-acetylglucosamine)-L-alanyl-gamma-D-glutamyl-L-lysyl-D-alanyl-D-alanine. MurAc(oyl-L-Ala-D-gamma-Glu-L-Lys-D-Ala-D-Ala)-diphospho-undecaprenol + UDP-N-acetyl-alpha-D-glucosamine <=> Undecaprenyl-diphospho-N-acetylmuramoyl-(N-acetylglucosamine)-L-alanyl-gamma-D-glutamyl-L-lysyl-D-alanyl-D-alanine + UDP (R05662, EC 2.4.1.227). Catalysed by UDP-N-acetylglucosamine--N-acetylmuramyl-(pentapeptide) pyrophosphoryl-undecaprenol N-acetylglucosamine transferase: murG (O9Z63_03315).
- UDP-N-acetylmuramoyl-L-alanyl-D-glutamate => UDP-N-acetylmuramoyl-L-alanyl-gamma-D-glutamyl-meso-2,6-diaminopimelate. ATP + UDP-N-acetylmuramoyl-L-alanyl-D-glutamate + meso-2,6-Diaminoheptanedioate <=> ADP + Orthophosphate + UDP-N-acetylmuramoyl-L-alanyl-gamma-D-glutamyl-meso-2,6-diaminopimelate (R02788, EC 6.3.2.13). Catalysed by UDP-N-acetylmuramoyl-L-alanyl-D-glutamate--2,6-diaminopimelate ligase: O9Z63_03295.
- UDP-N-acetylmuramoyl-L-alanyl-gamma-D-glutamyl-meso-2,6-diaminopimelate + D-Alanyl-D-alanine => UDP-N-acetylmuramoyl-L-alanyl-D-glutamyl-6-carboxy-L-lysyl-D-alanyl-D-alanine. ATP + UDP-N-acetylmuramoyl-L-alanyl-gamma-D-glutamyl-meso-2,6-diaminopimelate + D-Alanyl-D-alanine <=> ADP + Orthophosphate + UDP-N-acetylmuramoyl-L-alanyl-D-glutamyl-6-carboxy-L-lysyl-D-alanyl-D-alanine (R04617, EC 6.3.2.10). Catalysed by Alr-MurF fusion protein: O9Z63_19365; UDP-N-acetylmuramoyl-tripeptide--D-alanyl-D-alanine ligase: O9Z63_15110.
- UDP-N-acetylmuramoyl-L-alanyl-D-glutamyl-6-carboxy-L-lysyl-D-alanyl-D-alanine + di-trans,poly-cis-Undecaprenyl phosphate => Undecaprenyl-diphospho-N-acetylmuramoyl-L-alanyl-D-glutamyl-meso-2,6-diaminopimeloyl-D-alanyl-D-alanine. UDP-N-acetylmuramoyl-L-alanyl-D-glutamyl-6-carboxy-L-lysyl-D-alanyl-D-alanine + di-trans,poly-cis-Undecaprenyl phosphate <=> UMP + Undecaprenyl-diphospho-N-acetylmuramoyl-L-alanyl-D-glutamyl-meso-2,6-diaminopimeloyl-D-alanyl-D-alanine (R05630, EC 2.7.8.13). Catalysed by phospho-N-acetylmuramoyl-pentapeptide-transferase: mraY.
- Undecaprenyl-diphospho-N-acetylmuramoyl-L-alanyl-D-glutamyl-meso-2,6-diaminopimeloyl-D-alanyl-D-alanine => Undecaprenyl-diphospho-N-acetylmuramoyl-(N-acetylglucosamine)-L-alanyl-D-glutamyl-meso-2,6-diaminopimeloyl-D-alanyl-D-alanine. Undecaprenyl-diphospho-N-acetylmuramoyl-L-alanyl-D-glutamyl-meso-2,6-diaminopimeloyl-D-alanyl-D-alanine + UDP-N-acetyl-alpha-D-glucosamine <=> Undecaprenyl-diphospho-N-acetylmuramoyl-(N-acetylglucosamine)-L-alanyl-D-glutamyl-meso-2,6-diaminopimeloyl-D-alanyl-D-alanine + UDP (R05032, EC 2.4.1.227). Catalysed by UDP-N-acetylglucosamine--N-acetylmuramyl-(pentapeptide) pyrophosphoryl-undecaprenol N-acetylglucosamine transferase: murG.
- UDP-N-acetyl-3-(1-carboxyvinyl)-D-glucosamine => UDP-N-acetylmuramate. UDP-N-acetylmuramate + NADP+ <=> UDP-N-acetyl-3-(1-carboxyvinyl)-D-glucosamine + NADPH + H+ (R03192, EC 1.3.1.98). Catalysed by UDP-N-acetylmuramate dehydrogenase: murB.
- D-Alanine <=> D-Alanyl-D-alanine. ATP + 2 D-Alanine <=> ADP + Orthophosphate + D-Alanyl-D-alanine (R01150, EC 6.3.2.4). Catalysed by D-alanine-D-alanine ligase: O9Z63_03715.
- trans,trans-Farnesyl diphosphate => di-trans,poly-cis-Undecaprenyl diphosphate. trans,trans-Farnesyl diphosphate + 8 Isopentenyl diphosphate <=> di-trans,poly-cis-Undecaprenyl diphosphate + 8 Diphosphate (R06447, EC 2.5.1.31). Catalysed by undecaprenyl diphosphate synthase: O9Z63_19485.
- di-trans,poly-cis-Undecaprenyl diphosphate => di-trans,poly-cis-Undecaprenyl phosphate. di-trans,poly-cis-Undecaprenyl diphosphate + H2O <=> di-trans,poly-cis-Undecaprenyl phosphate + Orthophosphate (R05627, EC 3.6.1.27). Catalysed by undecaprenyl-diphosphatase: O9Z63_11830; undecaprenyl-diphosphatase: O9Z63_07740.

Other genes on the map:
- mrdA (O9Z63_00160): penicillin-binding protein 2 [K05515; EC 3.4.16.4]
- rodA (O9Z63_00165): rod shape-determining protein RodA [K05837; EC 2.4.99.28]
- pbpC (O9Z63_01045): penicillin-binding protein 1C [K05367; EC 2.4.99.28]
- O9Z63_03290: penicillin-binding protein [K03587; EC 3.4.16.4]
- O9Z63_03310: FtsW/RodA/SpoVE family cell cycle protein [K03588; EC 2.4.99.28]
- O9Z63_06605: penicillin-binding transpeptidase domain-containing protein [K05515; EC 3.4.16.4]
- mtgA (O9Z63_06800): monofunctional biosynthetic peptidoglycan transglycosylase [K03814; EC 2.4.99.28]
- O9Z63_11645: D-alanyl-D-alanine carboxypeptidase [K07259; EC 3.4.16.4, 3.4.21.-]
- O9Z63_12660: transglycosylase domain-containing protein [K05366; EC 2.4.99.28, 3.4.16.4]
- O9Z63_18920: transglycosylase domain-containing protein [K05366; EC 2.4.99.28, 3.4.16.4]

Compounds on the reference map, across all species:
UDP-N-acetyl-alpha-D-glucosamine; D-Alanine; trans,trans-Farnesyl diphosphate; UDP-N-acetylmuramoyl-L-alanyl-D-glutamate; D-Alanyl-D-alanine; UDP-N-acetylmuramate; UDP-N-acetylmuramoyl-L-alanine; di-trans,poly-cis-Undecaprenyl diphosphate; UDP-N-acetyl-3-(1-carboxyvinyl)-D-glucosamine; UDPMurNAc(oyl-L-Ala-D-gamma-Glu-L-Lys-D-Ala-D-Ala); MurAc(oyl-L-Ala-D-gamma-Glu-L-Lys-D-Ala-D-Ala)-diphospho-undecaprenol; UDP-N-acetylmuramoyl-L-alanyl-gamma-D-glutamyl-meso-2,6-diaminopimelate; UDP-N-acetylmuramoyl-L-alanyl-D-glutamyl-6-carboxy-L-lysyl-D-alanyl-D-alanine; UDP-N-acetylmuramoyl-L-alanyl-gamma-D-glutamyl-L-lysine; Undecaprenyl-diphospho-N-acetylmuramoyl-(N-acetylglucosamine)-L-alanyl-gamma-D-glutamyl-L-lysyl-D-alanyl-D-alanine; Undecaprenyl-diphospho-N-acetylmuramoyl-(N-acetylglucosamine)-L-alanyl-D-isoglutaminyl-L-lysyl-D-alanyl-D-alanine; Undecaprenyl-diphospho-N-acetylmuramoyl-(N-acetylglucosamine)-L-alanyl-D-isoglutaminyl-L-lysyl-(glycyl)5-D-alanyl-D-alanine; Crosslinked peptidoglycan; Undecaprenyl-diphospho-N-acetylmuramoyl-L-alanyl-D-glutamyl-meso-2,6-diaminopimeloyl-D-alanyl-D-alanine; Undecaprenyl-diphospho-N-acetylmuramoyl-(N-acetylglucosamine)-L-alanyl-D-glutamyl-meso-2,6-diaminopimeloyl-D-alanyl-D-alanine; Undecaprenyl-diphospho-N-acetylmuramoyl-(N-acetylglucosamine)-L-alanyl-D-isoglutaminyl-L-lysyl-(glycyl)-D-alanyl-D-alanine; Undecaprenyl-diphospho-N-acetylmuramoyl-(N-acetylglucosamine)-L-alanyl-D-isoglutaminyl-L-lysyl-(glycyl)3-D-alanyl-D-alanine; Undecaprenyl-diphospho-N-acetylmuramoyl-(N-acetylglucosamine)-L-alanyl-gamma-D-glutamyl-L-lysyl-(L-alanyl-L-alanyl)-D-alanyl-D-alanine; Undecaprenyl-diphospho-N-acetylmuramoyl-(N-acetylglucosamine)-L-alanyl-gamma-D-glutamyl-L-lysyl-(L-alanyl)-D-alanyl-D-alanine; di-trans,poly-cis-Undecaprenyl phosphate; di-trans,poly-cis-Undecaprenol; UDP-N-acetyl-alpha-D-muramoyl-L-alanyl-L-glutamate

This pathway is Peptidoglycan biosynthesis - Hymenobacter yonginensis.
KEGG pathway hyk00550
Class: Metabolism > Glycan biosynthesis and metabolism

Peptidoglycan is a macromolecule made of long aminosugar strands cross-linked by short peptides. It forms the cell wall in bacteria surrounding the cytoplasmic membrane. The glycan strands are typically comprised of repeating N-acetylglucosamine (GlcNAc) and N-acetylmuramic acid (MurNAc) disaccharides. Each MurNAc is linked to a peptide of three to five amino acid residues. Disaccharide subunits are first assembled on the cytoplasmic side of the bacterial membrane on a polyisoprenoid anchor (lipid I and II). Polymerization of disaccharide subunits by transglycosylases and cross-linking of glycan strands by transpeptidases occur on the other side of the membrane. Bacterial cell wall biosynthesis inhibitors form a major class of antibiotics.

Related pathways:
- D-Amino acid metabolism; Amino sugar and nucleotide sugar metabolism; Terpenoid backbone biosynthesis
